Carnitine biosynthesis in Orthonyx spaldingii

Class: Amine and polyamine biosynthesis. Proteins placed by automatic annotation (unreviewed entries).

Member: trimethyllysine dioxygenase (EC 1.14.11.8). Genes: Tmlhe (ORTSPA_R12291, A0A7K8GK60)
  N(6),N(6),N(6)-trimethyl-L-lysine + 2-oxoglutarate + O2 = (3S)-3-hydroxy-N(6),N(6),N(6)-trimethyl-L-lysine + succinate + CO2 [RHEA:14181]
